Organism: Balaeniceps rex. Proteins placed by automatic annotation (unreviewed entries).

Member: tRNA 4-demethylwyosine synthase (AdoMet-dependent) (EC 4.1.3.44). Genes: Tyw1 (BALREX_R08941, A0A7L2UED0)
  N(1)-methylguanosine(37) in tRNA(Phe) + pyruvate + S-adenosyl-L-methionine = 4-demethylwyosine(37) in tRNA(Phe) + 5'-deoxyadenosine + L-methionine + CO2 + H2O [RHEA:36347]
Member: tRNA(Phe) 7-[(3-amino-3-carboxypropyl)-4-demethylwyosine(37)-N(4)]-methyltransferase (EC 2.1.1.282). Genes: Tyw3 (BALREX_R11286, A0A7L2UVU1)
  4-demethyl-7-[(3S)-3-amino-3-carboxypropyl]wyosine(37) in tRNA(Phe) + S-adenosyl-L-methionine = 7-[(3S)-3-amino-3-carboxypropyl]wyosine(37) in tRNA(Phe) + S-adenosyl-L-homocysteine + H(+) [RHEA:36635]

Pathway: wybutosine-tRNA(Phe) biosynthesis (trna modification) in Balaeniceps rex.
